Photosynthesis > photophosphorylation > linear electron flow > ferredoxin-NADP reductase (FNR) activity > FNR membrane-tethering > FNR-recruitment protein (TROL)
Lotus japonicus, MapMan bin assignment (PLAZA 5.0)

Identifier: 1.1.5.2.2.1
Parent bin: Photosynthesis > photophosphorylation > linear electron flow > ferredoxin-NADP reductase (FNR) activity > FNR membrane-tethering

Genes assigned to this bin (1):
- Lj3g0001091
